# Suillus subaureus MN1 v1.0 (Suisub1)

Carbohydrate-active enzymes of this genome, by CAZy family (JGI protein ids).
Taxonomy ID: 48587
Lineage: cellular organisms; Eukaryota; Opisthokonta; Fungi; Dikarya; Basidiomycota; Agaricomycotina; Agaricomycetes; Agaricomycetidae; Boletales; Suillineae; Suillaceae; Suillus
PMID: 33355923
Glycoside Hydrolases (GH) in 145 proteins; GlycosylTransferases (GT) in 73 proteins; Polysaccharide Lyases (PL) in 7 proteins; Carbohydrate Esterases (CE) in 11 proteins; Auxiliary Activitys (AA) in 51 proteins; Carbohydrate-Binding Modules (CBM) in 27 proteins

GH1 (1): 591933
GH2 (2): 1448281; 1445669
GH3 (7): 1285697; 1465619; 1575100; 1285361; 1281438; 1352948; 1484356
GH5 (27): 1480435; 1273240; 427681; 1233323; 1073687; 657372; 1055248; 1588124; 1303869; 717050; 1394630; 894676; 1361928; 1301697; 1553416; 1055191; 1489006; 1334360; 1344122; 1311412; 1448902; 1306702; 1476616; 1355753; 1354100; 1482806; 944021
GH9 (2): 1303916; 1339464
GH12 (2): 1480402; 1461004
GH13 (4): 1513200; 1363234; 1341949; 1265067
GH13+GH133 (1): 1277781
GH13+GT5 (1): 1294567
GH15 (1): 1484024
GH15+CBM20 (1): 1345779
GH16 (17): 1482185; 1369353; 1447274; 1259331; 1377868; 1353263; 1316041; 1260735; 1329903; 1301410; 119235; 1448777; 1264149; 1373247; 1259993; 1284933; 1499368
GH17 (2): 1332438; 1299932
GH18 (11): 1485123; 1276967; 1273087; 1449450; 1484960; 1444286; 1371242; 1300329; 1395543; 1484961; 478951
GH18+CBM5 (2): 1479969; 953858
GH18+CBM5+CBM5 (1): 1573964
GH20 (2): 997093; 1579339
GH23 (1): 1449074
GH25 (1): 1270513
GH27 (2): 1570896; 1449636
GH28 (3): 1391446; 551859; 1261396
GH29 (1): 1269613
GH30 (1): 188891
GH31 (3): 1481816; 1389179; 1360885
GH35 (2): 1368938; 1449360
GH37 (2): 1337318; 1448554
GH38 (1): 1449166
GH43 (1): 1447049
GH45 (1): 1053810
GH47 (4): 1458253; 1482288; 1532465; 1277784
GH51 (3): 1487111; 1283841; 1283770
GH55 (3): 1341911; 1263475; 361396
GH63 (1): 1308005
GH71 (2): 1446350; 1449602
GH72+CBM43 (1): 1474906
GH76 (1): 1299956
GH79 (6): 1334653; 1478259; 1575402; 1485439; 1336353; 1334634
GH85 (1): 1270083
GH92 (3): 1276903; 1446639; 1315196
GH95 (1): 1377954
GH125 (1): 1266888
GH128 (5): 1267090; 1329368; 1417492; 1266684; 1329365
GH152 (1): 1444749
GH195 (1): 1363456
GHnc (5): 1444343; 737687; 1303901; 1278475; 1346509
GT1 (3): 1436658; 1474266; 335509
GT2 (14): 1368833; 1367435; 1448606; 1518133; 757162; 1372353; 1368889; 1384279; 868033; 1276542; 1274942; 1363768; 477053; 1338806
GT3 (1): 1348592
GT4 (5): 1288577; 1309754; 1447395; 1446141; 1376163
GT5 (1): 1283142
GT8 (3): 1367669; 1259915; 1392160
GT15 (3): 1493351; 1532782; 1311212
GT20 (4): 1304573; 1445266; 1353811; 1326130
GT21 (1): 1259953
GT22 (5): 1257613; 1297005; 1264715; 1447985; 1344696
GT24 (1): 1325745
GT31 (1): 1475269
GT32 (1): 1431102
GT33 (1): 1314357
GT35 (1): 176132
GT39 (3): 1280500; 51668; 1270226
GT41 (1): 1445317
GT48 (2): 1268156; 1474468
GT49 (2): 1347747; 1288465
GT50 (2): 1256999; 1497364
GT57 (2): 1444839; 1266149
GT58 (1): 1258156
GT59 (1): 1319125
GT66 (1): 1276074
GT69 (3): 1274132; 1392086; 1447534
GT76 (1): 1276603
GT90 (3): 1448747; 1360999; 1373273
GTnc (5): 1321253; 1486426; 1432369; 1484217; 1260983
PL8 (2): 1258453; 1474915
PL14 (4): 1305654; 1355628; 1481953; 1267174
PL35 (1): 1258661
CE4 (3): 1445626; 1261208; 1280365
CE8 (2): 1543203; 1477071
CE9 (1): 1261359
CE16 (3): 1257430; 1273739; 1452510
CEnc (2): 1387281; 1449215
AA1 (24): 194114; 1236852; 1480065; 1483777; 1278179; 1442997; 1263747; 1446209; 1347694; 1256201; 1486605; 1480342; 1449083; 1480066; 1474889; 1462764; 1448588; 1273866; 1480939; 1333061; 1525248; 1544493; 1278218; 1483778
AA2 (1): 1486031
AA3 (15): 1281897; 1419419; 1518941; 1486851; 1276732; 1484182; 1484884; 1285796; 1271012; 1276529; 1276470; 1332406; 1378448; 1285750; 1299470
AA5 (4): 1371874; 540929; 1309237; 1273920
AA6 (3): 1261487; 1484708; 1448881
AA9 (2): 1300489; 1432126
AA14 (2): 1264979; 577997
CBM5+CBM5 (1): 258534
CBM12 (1): 1447051
CBM13 (8): 1290914; 1455155; 1278575; 556246; 1292488; 1278631; 110722; 1469287
CBM18+GH16 (1): 1444552
CBM21 (2): 1486329; 1064136
CBM48 (1): 1211434
CBM48+GH13 (1): 1431302
CBM50 (4): 793747; 1513232; 1223107; 1447689
CBM50+CBM50 (2): 1362392; 1278810
CBMnc (1): 1345622